Organism: Thalassovita mangrovi. Proteins placed by automatic annotation (unreviewed entries).

Sub-pathway: UDP-N-acetyl-alpha-D-glucosamine from N-acetyl-alpha-D-glucosamine 1-phosphate
Step 1 of 1: UDP-N-acetylglucosamine diphosphorylase (EC 2.7.7.23); glucosamine-1-phosphate N-acetyltransferase (EC 2.3.1.157). Genes: glmU (GR167_04415, A0A6L8LHT3)
  N-acetyl-alpha-D-glucosamine 1-phosphate + UTP + H(+) = UDP-N-acetyl-alpha-D-glucosamine + diphosphate [RHEA:13509]
  alpha-D-glucosamine 1-phosphate + acetyl-CoA = N-acetyl-alpha-D-glucosamine 1-phosphate + CoA + H(+) [RHEA:13725]

Pathway: UDP-N-acetyl-alpha-D-glucosamine biosynthesis (nucleotide-sugar biosynthesis) in Thalassovita mangrovi.
